MapMan bin: Cellular respiration > oxidative phosphorylation > NADH dehydrogenase complex > non-core modules > alpha subcomplex
Species: Daucus carota
Database: MapMan bin assignment (PLAZA 5.0)
Identifier: 2.4.1.4.1
Parent bin: Cellular respiration > oxidative phosphorylation > NADH dehydrogenase complex > non-core modules
Child terms with annotated genes: Cellular respiration > oxidative phosphorylation > NADH dehydrogenase complex > non-core modules > alpha subcomplex > component NDUFA1 (1); Cellular respiration > oxidative phosphorylation > NADH dehydrogenase complex > non-core modules > alpha subcomplex > component NDUFA13 (1); Cellular respiration > oxidative phosphorylation > NADH dehydrogenase complex > non-core modules > alpha subcomplex > component NDUFA2 (1); Cellular respiration > oxidative phosphorylation > NADH dehydrogenase complex > non-core modules > alpha subcomplex > component NDUFA3 (2); Cellular respiration > oxidative phosphorylation > NADH dehydrogenase complex > non-core modules > alpha subcomplex > component NDUFA5 (2); Cellular respiration > oxidative phosphorylation > NADH dehydrogenase complex > non-core modules > alpha subcomplex > component NDUFA6 (1); Cellular respiration > oxidative phosphorylation > NADH dehydrogenase complex > non-core modules > alpha subcomplex > component NDUFA7 (2); Cellular respiration > oxidative phosphorylation > NADH dehydrogenase complex > non-core modules > alpha subcomplex > component NDUFA8 (1); Cellular respiration > oxidative phosphorylation > NADH dehydrogenase complex > non-core modules > alpha subcomplex > component NDUFA9 (1)

Cellular respiration > oxidative phosphorylation > NADH dehydrogenase complex > non-core modules > alpha subcomplex > component NDUFA1 (1):
- DCAR_023961

Cellular respiration > oxidative phosphorylation > NADH dehydrogenase complex > non-core modules > alpha subcomplex > component NDUFA13 (1):
DCAR_027363

Cellular respiration > oxidative phosphorylation > NADH dehydrogenase complex > non-core modules > alpha subcomplex > component NDUFA2 (1):
- DCAR_005307

Cellular respiration > oxidative phosphorylation > NADH dehydrogenase complex > non-core modules > alpha subcomplex > component NDUFA3 (2):
DCAR_005402 DCAR_025264

Cellular respiration > oxidative phosphorylation > NADH dehydrogenase complex > non-core modules > alpha subcomplex > component NDUFA5 (2):
- DCAR_020275
- DCAR_010652

Cellular respiration > oxidative phosphorylation > NADH dehydrogenase complex > non-core modules > alpha subcomplex > component NDUFA6 (1):
- DCAR_029715

Cellular respiration > oxidative phosphorylation > NADH dehydrogenase complex > non-core modules > alpha subcomplex > component NDUFA7 (2):
DCAR_011037 DCAR_025436

Cellular respiration > oxidative phosphorylation > NADH dehydrogenase complex > non-core modules > alpha subcomplex > component NDUFA8 (1):
DCAR_002434

Cellular respiration > oxidative phosphorylation > NADH dehydrogenase complex > non-core modules > alpha subcomplex > component NDUFA9 (1):
- DCAR_004694
